Organism: Carica papaya
Source: MapMan bin assignment (PLAZA 5.0)

Regulator (1):
Cpa.g.sc112.79

MapMan bin: External stimuli response > light > red/far red light > phytochrome-mediated agravitropism
Identifier: 26.1.1.8
Parent bin: External stimuli response > light > red/far red light
Child terms with annotated genes: External stimuli response > light > red/far red light > phytochrome-mediated agravitropism > regulator (GIL1) (1)
